A KEGG organism pathway
Organism: Bradyrhizobium amphicarpaeae (Prokaryotes > Bacteria > Alphaproteobacteria > Bradyrhizobium)
Derived from the reference map by orthology, which does not show that the pathway is active here.

[Reaction sequence 1]
(1) Acetyl-[acyl-carrier protein] + Malonyl-[acyl-carrier protein] => Acetoacetyl-[acp]. Acetyl-[acyl-carrier protein] + Malonyl-[acyl-carrier protein] <=> Acetoacetyl-[acp] + CO2 + Acyl-carrier protein (R04355, EC 2.3.1.179, 2.3.1.41). Catalysed by 3-oxoacyl-[acyl-carrier-protein] synthase I: fabB (CIT40_31550); 3-oxoacyl-[acyl-carrier-protein] synthase II: fabF (CIT40_07130), CIT40_11840, CIT40_11845, fabF (CIT40_13160).
(2) Acetoacetyl-[acp] <=> (3R)-3-Hydroxybutanoyl-[acyl-carrier protein]. (3R)-3-Hydroxybutanoyl-[acyl-carrier protein] + NADP+ <=> Acetoacetyl-[acp] + NADPH + H+ (R04533, EC 1.1.1.100). Catalysed by 3-oxoacyl-[acyl-carrier protein] reductase: CIT40_01770, CIT40_03070, CIT40_08220, fabG (CIT40_13150), CIT40_13800, CIT40_21850, CIT40_23705, CIT40_27615, CIT40_27620, CIT40_28370, CIT40_29125.
(3) (3R)-3-Hydroxybutanoyl-[acyl-carrier protein] <=> But-2-enoyl-[acyl-carrier protein]. (3R)-3-Hydroxybutanoyl-[acyl-carrier protein] <=> But-2-enoyl-[acyl-carrier protein] + H2O (R04428, EC 4.2.1.59). Catalysed by 3-hydroxyacyl-[acyl-carrier protein] dehydratase / trans-2-decenoyl-[acyl-carrier protein] isomerase: fabA (CIT40_14260), fabA (CIT40_31555); 3-hydroxyacyl-[acyl-carrier-protein] dehydratase: CIT40_11850, fabZ (CIT40_16660).
(4) But-2-enoyl-[acyl-carrier protein] <=> Butyryl-[acp]. Butyryl-[acp] + NAD+ <=> But-2-enoyl-[acyl-carrier protein] + NADH + H+ (R04429, EC 1.3.1.9). Catalysed by enoyl-[acyl-carrier protein] reductase I: fabI (CIT40_07745), fabI (CIT40_31545). Alternatively: Butyryl-[acp] + NADP+ <=> But-2-enoyl-[acyl-carrier protein] + NADPH + H+ (R04430, EC 1.3.1.10). Catalysed by enoyl-[acyl-carrier protein] reductase I: fabI.
(5) Butyryl-[acp] + Malonyl-[acyl-carrier protein] => 3-Oxohexanoyl-[acp]. Butyryl-[acp] + Malonyl-[acyl-carrier protein] <=> 3-Oxohexanoyl-[acp] + CO2 + Acyl-carrier protein (R04952, EC 2.3.1.179, 2.3.1.41). Catalysed by 3-oxoacyl-[acyl-carrier-protein] synthase I: fabB; 3-oxoacyl-[acyl-carrier-protein] synthase II: fabF, CIT40_11840, CIT40_11845.
(6) 3-Oxohexanoyl-[acp] <=> (3R)-3-Hydroxyhexanoyl-[acyl-carrier protein]. (3R)-3-Hydroxyhexanoyl-[acyl-carrier protein] + NADP+ <=> 3-Oxohexanoyl-[acp] + NADPH + H+ (R04953, EC 1.1.1.100). Catalysed by 3-oxoacyl-[acyl-carrier protein] reductase: CIT40_01770, CIT40_03070, CIT40_08220, fabG, CIT40_13800, CIT40_21850, CIT40_23705, CIT40_27615, CIT40_27620, CIT40_28370, CIT40_29125.
(7) (3R)-3-Hydroxyhexanoyl-[acyl-carrier protein] <=> trans-Hex-2-enoyl-[acp]. (3R)-3-Hydroxyhexanoyl-[acyl-carrier protein] <=> trans-Hex-2-enoyl-[acp] + H2O (R04954, EC 4.2.1.59). Catalysed by 3-hydroxyacyl-[acyl-carrier protein] dehydratase / trans-2-decenoyl-[acyl-carrier protein] isomerase: fabA; 3-hydroxyacyl-[acyl-carrier-protein] dehydratase: CIT40_11850, fabZ.
(8) trans-Hex-2-enoyl-[acp] <=> Hexanoyl-[acp]. Hexanoyl-[acp] + NAD+ <=> trans-Hex-2-enoyl-[acp] + NADH + H+ (R04955, EC 1.3.1.9). Catalysed by enoyl-[acyl-carrier protein] reductase I: fabI. Alternatively: Hexanoyl-[acp] + NADP+ <=> trans-Hex-2-enoyl-[acp] + NADPH + H+ (R04956, EC 1.3.1.10). Catalysed by enoyl-[acyl-carrier protein] reductase I: fabI.
(9) Hexanoyl-[acp] + Malonyl-[acyl-carrier protein] => 3-Oxooctanoyl-[acp]. Hexanoyl-[acp] + Malonyl-[acyl-carrier protein] <=> 3-Oxooctanoyl-[acp] + CO2 + Acyl-carrier protein (R04957, EC 2.3.1.179, 2.3.1.41). Catalysed by 3-oxoacyl-[acyl-carrier-protein] synthase I: fabB; 3-oxoacyl-[acyl-carrier-protein] synthase II: fabF, CIT40_11840, CIT40_11845.
(10) 3-Oxooctanoyl-[acp] <=> (3R)-3-Hydroxyoctanoyl-[acyl-carrier protein]. (3R)-3-Hydroxyoctanoyl-[acyl-carrier protein] + NADP+ <=> 3-Oxooctanoyl-[acp] + NADPH + H+ (R04536, EC 1.1.1.100). Catalysed by 3-oxoacyl-[acyl-carrier protein] reductase: CIT40_01770, CIT40_03070, CIT40_08220, fabG, CIT40_13800, CIT40_21850, CIT40_23705, CIT40_27615, CIT40_27620, CIT40_28370, CIT40_29125.
(11) (3R)-3-Hydroxyoctanoyl-[acyl-carrier protein] <=> trans-Oct-2-enoyl-[acp]. (3R)-3-Hydroxyoctanoyl-[acyl-carrier protein] <=> trans-Oct-2-enoyl-[acp] + H2O (R04537, EC 4.2.1.59). Catalysed by 3-hydroxyacyl-[acyl-carrier protein] dehydratase / trans-2-decenoyl-[acyl-carrier protein] isomerase: fabA; 3-hydroxyacyl-[acyl-carrier-protein] dehydratase: CIT40_11850, fabZ.
(12) trans-Oct-2-enoyl-[acp] <=> Octanoyl-[acp]. Octanoyl-[acp] + NAD+ <=> trans-Oct-2-enoyl-[acp] + NADH + H+ (R04958, EC 1.3.1.9). Catalysed by enoyl-[acyl-carrier protein] reductase I: fabI. Alternatively: Octanoyl-[acp] + NADP+ <=> trans-Oct-2-enoyl-[acp] + NADPH + H+ (R04959, EC 1.3.1.10). Catalysed by enoyl-[acyl-carrier protein] reductase I: fabI.
(13) Octanoyl-[acp] + Malonyl-[acyl-carrier protein] => 3-Oxodecanoyl-[acp]. Octanoyl-[acp] + Malonyl-[acyl-carrier protein] <=> 3-Oxodecanoyl-[acp] + CO2 + Acyl-carrier protein (R04960, EC 2.3.1.179, 2.3.1.41). Catalysed by 3-oxoacyl-[acyl-carrier-protein] synthase I: fabB; 3-oxoacyl-[acyl-carrier-protein] synthase II: fabF, CIT40_11840, CIT40_11845.
(14) 3-Oxodecanoyl-[acp] <=> (3R)-3-Hydroxydecanoyl-[acyl-carrier protein]. (3R)-3-Hydroxydecanoyl-[acyl-carrier protein] + NADP+ <=> 3-Oxodecanoyl-[acp] + NADPH (R04534, EC 1.1.1.100). Catalysed by 3-oxoacyl-[acyl-carrier protein] reductase: CIT40_01770, CIT40_03070, CIT40_08220, fabG, CIT40_13800, CIT40_21850, CIT40_23705, CIT40_27615, CIT40_27620, CIT40_28370, CIT40_29125.
(15) (3R)-3-Hydroxydecanoyl-[acyl-carrier protein] <=> trans-Dec-2-enoyl-[acp]. (3R)-3-Hydroxydecanoyl-[acyl-carrier protein] <=> trans-Dec-2-enoyl-[acp] + H2O (R04535, EC 4.2.1.59). Catalysed by 3-hydroxyacyl-[acyl-carrier protein] dehydratase / trans-2-decenoyl-[acyl-carrier protein] isomerase: fabA; 3-hydroxyacyl-[acyl-carrier-protein] dehydratase: CIT40_11850, fabZ.
(16) trans-Dec-2-enoyl-[acp] <=> Decanoyl-[acp]. Decanoyl-[acp] + NAD+ <=> trans-Dec-2-enoyl-[acp] + NADH + H+ (R04961, EC 1.3.1.9). Catalysed by enoyl-[acyl-carrier protein] reductase I: fabI. Alternatively: Decanoyl-[acp] + NADP+ <=> trans-Dec-2-enoyl-[acp] + NADPH + H+ (R04962, EC 1.3.1.10). Catalysed by enoyl-[acyl-carrier protein] reductase I: fabI.
(17) Decanoyl-[acp] + Malonyl-[acyl-carrier protein] => 3-Oxododecanoyl-[acp]. Decanoyl-[acp] + Malonyl-[acyl-carrier protein] <=> 3-Oxododecanoyl-[acp] + CO2 + Acyl-carrier protein (R04963, EC 2.3.1.179, 2.3.1.41). Catalysed by 3-oxoacyl-[acyl-carrier-protein] synthase I: fabB; 3-oxoacyl-[acyl-carrier-protein] synthase II: fabF, CIT40_11840, CIT40_11845.
(18) 3-Oxododecanoyl-[acp] <=> (3R)-3-Hydroxydodecanoyl-[acyl-carrier protein]. (3R)-3-Hydroxydodecanoyl-[acyl-carrier protein] + NADP+ <=> 3-Oxododecanoyl-[acp] + NADPH + H+ (R04964, EC 1.1.1.100). Catalysed by 3-oxoacyl-[acyl-carrier protein] reductase: CIT40_01770, CIT40_03070, CIT40_08220, fabG, CIT40_13800, CIT40_21850, CIT40_23705, CIT40_27615, CIT40_27620, CIT40_28370, CIT40_29125.
(19) (3R)-3-Hydroxydodecanoyl-[acyl-carrier protein] <=> trans-Dodec-2-enoyl-[acp]. (3R)-3-Hydroxydodecanoyl-[acyl-carrier protein] <=> trans-Dodec-2-enoyl-[acp] + H2O (R04965, EC 4.2.1.59). Catalysed by 3-hydroxyacyl-[acyl-carrier protein] dehydratase / trans-2-decenoyl-[acyl-carrier protein] isomerase: fabA; 3-hydroxyacyl-[acyl-carrier-protein] dehydratase: CIT40_11850, fabZ.
(20) trans-Dodec-2-enoyl-[acp] <=> Dodecanoyl-[acyl-carrier protein]. Dodecanoyl-[acyl-carrier protein] + NAD+ <=> trans-Dodec-2-enoyl-[acp] + NADH + H+ (R04724, EC 1.3.1.9). Catalysed by enoyl-[acyl-carrier protein] reductase I: fabI. Alternatively: Dodecanoyl-[acyl-carrier protein] + NADP+ <=> trans-Dodec-2-enoyl-[acp] + NADPH + H+ (R04725, EC 1.3.1.10). Catalysed by enoyl-[acyl-carrier protein] reductase I: fabI.
(21) Dodecanoyl-[acyl-carrier protein] + Malonyl-[acyl-carrier protein] => 3-Oxotetradecanoyl-[acp]. Dodecanoyl-[acyl-carrier protein] + Malonyl-[acyl-carrier protein] <=> 3-Oxotetradecanoyl-[acp] + CO2 + Acyl-carrier protein (R04726, EC 2.3.1.179, 2.3.1.41). Catalysed by 3-oxoacyl-[acyl-carrier-protein] synthase I: fabB; 3-oxoacyl-[acyl-carrier-protein] synthase II: fabF, CIT40_11840, CIT40_11845.
(22) 3-Oxotetradecanoyl-[acp] <=> (3R)-3-Hydroxytetradecanoyl-[acyl-carrier protein]. (3R)-3-Hydroxytetradecanoyl-[acyl-carrier protein] + NADP+ <=> 3-Oxotetradecanoyl-[acp] + NADPH + H+ (R04566, EC 1.1.1.100). Catalysed by 3-oxoacyl-[acyl-carrier protein] reductase: CIT40_01770, CIT40_03070, CIT40_08220, fabG, CIT40_13800, CIT40_21850, CIT40_23705, CIT40_27615, CIT40_27620, CIT40_28370, CIT40_29125.
(23) (3R)-3-Hydroxytetradecanoyl-[acyl-carrier protein] <=> trans-Tetradec-2-enoyl-[acp]. (3R)-3-Hydroxytetradecanoyl-[acyl-carrier protein] <=> trans-Tetradec-2-enoyl-[acp] + H2O (R04568, EC 4.2.1.59). Catalysed by 3-hydroxyacyl-[acyl-carrier protein] dehydratase / trans-2-decenoyl-[acyl-carrier protein] isomerase: fabA; 3-hydroxyacyl-[acyl-carrier-protein] dehydratase: CIT40_11850, fabZ.
(24) trans-Tetradec-2-enoyl-[acp] <=> Tetradecanoyl-[acp]. Tetradecanoyl-[acp] + NAD+ <=> trans-Tetradec-2-enoyl-[acp] + NADH + H+ (R04966, EC 1.3.1.9). Catalysed by enoyl-[acyl-carrier protein] reductase I: fabI. Alternatively: Tetradecanoyl-[acp] + NADP+ <=> trans-Tetradec-2-enoyl-[acp] + NADPH + H+ (R04967, EC 1.3.1.10). Catalysed by enoyl-[acyl-carrier protein] reductase I: fabI.
(25) Tetradecanoyl-[acp] + Malonyl-[acyl-carrier protein] => 3-Oxohexadecanoyl-[acp]. Tetradecanoyl-[acp] + Malonyl-[acyl-carrier protein] <=> 3-Oxohexadecanoyl-[acp] + CO2 + Acyl-carrier protein (R04968, EC 2.3.1.179, 2.3.1.41). Catalysed by 3-oxoacyl-[acyl-carrier-protein] synthase I: fabB; 3-oxoacyl-[acyl-carrier-protein] synthase II: fabF, CIT40_11840, CIT40_11845.
(26) 3-Oxohexadecanoyl-[acp] <=> (3R)-3-Hydroxypalmitoyl-[acyl-carrier protein]. (3R)-3-Hydroxypalmitoyl-[acyl-carrier protein] + NADP+ <=> 3-Oxohexadecanoyl-[acp] + NADPH + H+ (R04543, EC 1.1.1.100). Catalysed by 3-oxoacyl-[acyl-carrier protein] reductase: CIT40_01770, CIT40_03070, CIT40_08220, fabG, CIT40_13800, CIT40_21850, CIT40_23705, CIT40_27615, CIT40_27620, CIT40_28370, CIT40_29125.
(27) (3R)-3-Hydroxypalmitoyl-[acyl-carrier protein] <=> trans-Hexadec-2-enoyl-[acp]. (3R)-3-Hydroxypalmitoyl-[acyl-carrier protein] <=> trans-Hexadec-2-enoyl-[acp] + H2O (R04544, EC 4.2.1.59). Catalysed by 3-hydroxyacyl-[acyl-carrier protein] dehydratase / trans-2-decenoyl-[acyl-carrier protein] isomerase: fabA; 3-hydroxyacyl-[acyl-carrier-protein] dehydratase: CIT40_11850, fabZ.
(28) trans-Hexadec-2-enoyl-[acp] <=> Hexadecanoyl-[acp]. Hexadecanoyl-[acp] + NAD+ <=> trans-Hexadec-2-enoyl-[acp] + NADH + H+ (R04969, EC 1.3.1.9). Catalysed by enoyl-[acyl-carrier protein] reductase I: fabI. Alternatively: Hexadecanoyl-[acp] + NADP+ <=> trans-Hexadec-2-enoyl-[acp] + NADPH + H+ (R04970, EC 1.3.1.10). Catalysed by enoyl-[acyl-carrier protein] reductase I: fabI.

[Reaction sequence 2 (genes listed for only part of it)]
(1) Acetyl-CoA <=> Malonyl-CoA. ATP + Acetyl-CoA + HCO3- <=> ADP + Orthophosphate + Malonyl-CoA (R00742, EC 6.4.1.2). Catalysed by acetyl-CoA carboxylase, biotin carboxylase subunit: accC (CIT40_14055); acetyl-CoA carboxylase carboxyl transferase subunit alpha: CIT40_01445; acetyl-CoA carboxylase carboxyl transferase subunit beta: accD (CIT40_31690); acetyl-CoA carboxylase biotin carboxyl carrier protein: accB (CIT40_14060).
(2) Malonyl-CoA => Malonyl-[acyl-carrier protein]. Malonyl-CoA + Acyl-carrier protein <=> CoA + Malonyl-[acyl-carrier protein] (R01626, EC 2.3.1.39). Catalysed by [acyl-carrier-protein] S-malonyltransferase: fabD (CIT40_13145).
(3) From the substrate of step 1: Acetyl-CoA => Acetyl-[acyl-carrier protein]. Reaction R01624. No gene is listed for this step.
(4) Acetyl-[acyl-carrier protein] + Malonyl-[acyl-carrier protein] => Acetoacetyl-[acp]. Reaction R04355 (fabB, fabF, CIT40_11840, CIT40_11845), as in step 1 of reaction sequence 1.
  Alternative to steps 3-4: Acetyl-CoA + Malonyl-[acyl-carrier protein] => Acetoacetyl-[acp]. Acetyl-CoA + Malonyl-[acyl-carrier protein] <=> Acetoacetyl-[acp] + CoA + CO2 (R10707, EC 2.3.1.180). Catalysed by 3-oxoacyl-[acyl-carrier-protein] synthase III: CIT40_17385.

[Further reactions]
  Hexadecanoic acid => Palmitoyl-CoA. ATP + Hexadecanoic acid + CoA <=> AMP + Palmitoyl-CoA + Diphosphate (R01280, EC 6.2.1.3). Catalysed by long-chain-fatty-acid---CoA ligase: CIT40_09240, CIT40_21780, pimA (CIT40_28060), CIT40_28580, CIT40_28735, CIT40_28875, CIT40_30490.
  Acyl-[acyl-carrier protein] + Malonyl-[acyl-carrier protein] => 3-Oxoacyl-[acyl-carrier protein]. Acyl-[acyl-carrier protein] + Malonyl-[acyl-carrier protein] <=> 3-Oxoacyl-[acyl-carrier protein] + CO2 + Acyl-carrier protein (R02768, EC 2.3.1.179, 2.3.1.41). Catalysed by 3-oxoacyl-[acyl-carrier-protein] synthase I: fabB; 3-oxoacyl-[acyl-carrier-protein] synthase II: fabF, CIT40_11840, CIT40_11845.
  3-Oxoacyl-[acyl-carrier protein] <=> (3R)-3-Hydroxyacyl-[acyl-carrier protein]. (3R)-3-Hydroxyacyl-[acyl-carrier protein] + NADP+ <=> 3-Oxoacyl-[acyl-carrier protein] + NADPH + H+ (R02767, EC 1.1.1.100). Catalysed by 3-oxoacyl-[acyl-carrier protein] reductase: CIT40_01770, CIT40_03070, CIT40_08220, fabG, CIT40_13800, CIT40_21850, CIT40_23705, CIT40_27615, CIT40_27620, CIT40_28370, CIT40_29125.
  (3R)-3-Hydroxyacyl-[acyl-carrier protein] <=> trans-2,3-Dehydroacyl-[acyl-carrier protein]. (3R)-3-Hydroxyacyl-[acyl-carrier protein] <=> trans-2,3-Dehydroacyl-[acyl-carrier protein] + H2O (R10208, EC 4.2.1.59). Catalysed by 3-hydroxyacyl-[acyl-carrier protein] dehydratase / trans-2-decenoyl-[acyl-carrier protein] isomerase: fabA; 3-hydroxyacyl-[acyl-carrier-protein] dehydratase: CIT40_11850, fabZ.
  trans-2,3-Dehydroacyl-[acyl-carrier protein] <=> Acyl-[acyl-carrier protein]. Acyl-[acyl-carrier protein] + NAD+ <=> trans-2,3-Dehydroacyl-[acyl-carrier protein] + NADH + H+ (R01403, EC 1.3.1.9). Catalysed by enoyl-[acyl-carrier protein] reductase I: fabI.
  trans-2,3-Dehydroacyl-[acyl-carrier protein] <=> Acyl-[acyl-carrier protein]. Acyl-[acyl-carrier protein] + NADP+ <=> trans-2,3-Dehydroacyl-[acyl-carrier protein] + NADPH + H+ (R01404, EC 1.3.1.10). Catalysed by enoyl-[acyl-carrier protein] reductase I: fabI.
  Hexadecanoyl-[acp] + Malonyl-[acyl-carrier protein] => 3-Oxostearoyl-[acp]. Hexadecanoyl-[acp] + Malonyl-[acyl-carrier protein] <=> 3-Oxostearoyl-[acp] + Acyl-carrier protein + CO2 (R07762, EC 2.3.1.179, 2.3.1.41). Catalysed by 3-oxoacyl-[acyl-carrier-protein] synthase I: fabB; 3-oxoacyl-[acyl-carrier-protein] synthase II: fabF, CIT40_11840, CIT40_11845.
  3-Oxostearoyl-[acp] <=> (3R)-3-Hydroxyoctadecanoyl-[acyl-carrier protein]. 3-Oxostearoyl-[acp] + NADPH + H+ <=> (3R)-3-Hydroxyoctadecanoyl-[acyl-carrier protein] + NADP+ (R07763, EC 1.1.1.100). Catalysed by 3-oxoacyl-[acyl-carrier protein] reductase: CIT40_01770, CIT40_03070, CIT40_08220, fabG, CIT40_13800, CIT40_21850, CIT40_23705, CIT40_27615, CIT40_27620, CIT40_28370, CIT40_29125.
  (3R)-3-Hydroxyoctadecanoyl-[acyl-carrier protein] <=> (2E)-Octadecenoyl-[acp]. (3R)-3-Hydroxyoctadecanoyl-[acyl-carrier protein] <=> (2E)-Octadecenoyl-[acp] + H2O (R07764, EC 2.3.1.-, 4.2.1.-). Catalysed by 3-hydroxyacyl-[acyl-carrier-protein] dehydratase: CIT40_11850, fabZ.
  (2E)-Octadecenoyl-[acp] <=> Octadecanoyl-[acyl-carrier protein]. (2E)-Octadecenoyl-[acp] + NADH + H+ <=> Octadecanoyl-[acyl-carrier protein] + NAD+ (R07765, EC 1.3.1.9). Catalysed by enoyl-[acyl-carrier protein] reductase I: fabI.
  trans-Dec-2-enoyl-[acp] <=> cis-Dec-3-enoyl-[acp] (R07639, EC 5.3.3.14). Catalysed by 3-hydroxyacyl-[acyl-carrier protein] dehydratase / trans-2-decenoyl-[acyl-carrier protein] isomerase: fabA.
  Long-chain fatty acid => Long-chain acyl-CoA. ATP + Long-chain fatty acid + CoA <=> AMP + Diphosphate + Long-chain acyl-CoA (R00390, EC 6.2.1.3). Catalysed by long-chain-fatty-acid---CoA ligase: CIT40_09240, CIT40_21780, pimA, CIT40_28580, CIT40_28735, CIT40_28875, CIT40_30490.

[Other genes on the map]
  CIT40_13155: acyl carrier protein [K02078]

[Compounds on the reference map, across all species]
Acetyl-CoA; Malonyl-CoA; Palmitoyl-CoA; Acyl-[acyl-carrier protein]; Acyl-carrier protein; Hexadecanoic acid; Malonate; Long-chain fatty acid; 3-Oxoacyl-[acyl-carrier protein]; trans-2,3-Dehydroacyl-[acyl-carrier protein]; (9Z)-Octadecenoic acid; Oleoyl-[acyl-carrier protein]; Malonyl-[acyl-carrier protein]; (3R)-3-Hydroxyacyl-[acyl-carrier protein]; Octadecanoic acid; Decanoic acid; Dodecanoic acid; Long-chain acyl-CoA; Acetyl-[acyl-carrier protein]; Octadecanoyl-[acyl-carrier protein]; cis-Dec-3-enoyl-[acp]; But-2-enoyl-[acyl-carrier protein]; (3R)-3-Hydroxybutanoyl-[acyl-carrier protein]; (3R)-3-Hydroxydecanoyl-[acyl-carrier protein]; (3R)-3-Hydroxyoctanoyl-[acyl-carrier protein]; (3R)-3-Hydroxypalmitoyl-[acyl-carrier protein]; (3R)-3-Hydroxytetradecanoyl-[acyl-carrier protein]; Dodecanoyl-[acyl-carrier protein]; Acetoacetyl-[acp]; Butyryl-[acp]; 3-Oxohexanoyl-[acp]; (3R)-3-Hydroxyhexanoyl-[acyl-carrier protein]; trans-Hex-2-enoyl-[acp]; Hexanoyl-[acp]; 3-Oxooctanoyl-[acp]; trans-Oct-2-enoyl-[acp]; Octanoyl-[acp]; 3-Oxodecanoyl-[acp]; trans-Dec-2-enoyl-[acp]; Decanoyl-[acp]; 3-Oxododecanoyl-[acp]; (3R)-3-Hydroxydodecanoyl-[acyl-carrier protein]; trans-Dodec-2-enoyl-[acp]; 3-Oxotetradecanoyl-[acp]; trans-Tetradec-2-enoyl-[acp]; Tetradecanoyl-[acp]; 3-Oxohexadecanoyl-[acp]; trans-Hexadec-2-enoyl-[acp]; Hexadecanoyl-[acp]; Octanoic acid; Tetradecanoic acid; (9Z)-Hexadecenoic acid; 3-Oxostearoyl-[acp]; (3R)-3-Hydroxyoctadecanoyl-[acyl-carrier protein]; (2E)-Octadecenoyl-[acp]; Hexadecenoyl-[acyl-carrier protein]; Long-chain acyl-[acyl-carrier protein]; n-7 Unsaturated acyl-[acyl-carrier protein]

The pathway described above: Fatty acid biosynthesis - Bradyrhizobium amphicarpaeae
KEGG pathway brq00061
Class: Metabolism > Lipid metabolism

[Modules complete in this genome]
  beta-Oxidation, acyl-CoA synthesis (M00086)
  Fatty acid biosynthesis, initiation (M00082)
  Fatty acid biosynthesis, elongation (M00083)

[Related pathways]
  Citrate cycle (TCA cycle); Fatty acid degradation; Mycolic acid biosynthesis; beta-Alanine metabolism; Glycerolipid metabolism; Glycerophospholipid metabolism; Pyruvate metabolism; Lipoic acid metabolism
